Pathway: Lipopolysaccharide biosynthesis - Clostridium beijerinckii NCIMB 8052
KEGG pathway cbe00540
Organism: Clostridium beijerinckii NCIMB 8052 (Prokaryotes > Bacteria > Clostridia > Clostridium)
Projected from a reference pathway through KEGG orthologs, so not all of it need apply to this organism.
Class: Metabolism > Glycan biosynthesis and metabolism

Lipopolysaccharide (LPS) is the major component of the outer membrane of Gram-negative bacteria consisting of three domains: a hydrophobic anchor called lipid A, a non-repeating core oligosaccharide (OS) and a repetitive glycan polymer called O-antigen or O-polysaccharide (O-PS). The enzymes for the biosynthesis of lipid A are well conserved among Gram-negative bacterial species. The core OS connecting lipid A with O-antigen is divided into inner and outer parts. Five core types, K-12 and R1-R4, are identified in Escherichia coli, with the common inner part composed of Kdo (ketodeoxyoctulosonic acid) and Hep (heptose) residues and the outer part made of various sugar residues. O-antigen is the most variable part used for serotyping of pathogenic Escherichia coli, where about 170 types are known. All three domains are involved in toxicity, pathogenicity, antimicrobial resistance and other activities.

## Genes
* Cbei_0989: O-antigen polymerase [K02847; EC 2.4.99.26]
